Pathway: Ascorbate and aldarate metabolism - Amycolatopsis acidiphila
KEGG pathway aacd00053
Organism: Amycolatopsis acidiphila (Prokaryotes > Bacteria > Actinomycetota > Amycolatopsis)
The steps and any description are KEGG's general ones. This genome's genes are matched to them by orthology.
Class: Metabolism > Carbohydrate metabolism

[Reactions]
UDP-glucose => UDP-glucuronate. UDP-glucose + H2O + 2 NAD+ <=> UDP-glucuronate + 2 NADH + 2 H+ (R00286, EC 1.1.1.22). Catalysed by UDPglucose 6-dehydrogenase: LWP59_00370.
L-Ribulose 5-phosphate <=> D-Xylulose 5-phosphate (R05850, EC 5.1.3.4). Catalysed by L-ribulose-5-phosphate 4-epimerase: LWP59_23405.
L-Galactose => L-Galactono-1,4-lactone. L-Galactose + NAD+ <=> L-Galactono-1,4-lactone + NADH + H+ (R07675, EC 1.1.1.122). Catalysed by D-threo-aldose 1-dehydrogenase: LWP59_19790.
D-Glucuronolactone <=> D-Glucarate. D-Glucuronolactone + NAD+ + 2 H2O <=> D-Glucarate + NADH + H+ (R02957, EC 1.2.1.3). Catalysed by aldehyde dehydrogenase (NAD+): LWP59_03970, LWP59_05860, LWP59_13095, LWP59_13525, LWP59_16635, LWP59_17330, LWP59_19670, LWP59_24075, LWP59_25425, LWP59_25775, LWP59_29845, LWP59_38530.
D-Glucarate <=> 5-Dehydro-4-deoxy-D-glucarate. D-Glucarate <=> 5-Dehydro-4-deoxy-D-glucarate + H2O (R02752, EC 4.2.1.40). Catalysed by glucarate dehydratase: LWP59_01310.
5-Dehydro-4-deoxy-D-glucarate <=> 2,5-Dioxopentanoate. 5-Dehydro-4-deoxy-D-glucarate <=> 2,5-Dioxopentanoate + H2O + CO2 (R02279, EC 4.2.1.41). Catalysed by 5-dehydro-4-deoxyglucarate dehydratase: LWP59_01315, LWP59_20515.
2,5-Dioxopentanoate <=> 2-Oxoglutarate. 2,5-Dioxopentanoate + NADP+ + H2O <=> 2-Oxoglutarate + NADPH + H+ (R00264, EC 1.2.1.3). Catalysed by aldehyde dehydrogenase (NAD+): LWP59_03970, LWP59_05860, LWP59_13095, LWP59_13525, LWP59_16635, LWP59_17330, LWP59_19670, LWP59_24075, LWP59_25425, LWP59_25775, LWP59_29845, LWP59_38530.
D-Glucarate <=> 2-Dehydro-3-deoxy-D-glucarate. D-Glucarate <=> 2-Dehydro-3-deoxy-D-glucarate + H2O (R08056, EC 4.2.1.40). Catalysed by glucarate dehydratase: LWP59_01310.
2-Dehydro-3-deoxy-L-arabinonate <=> 2,5-Dioxopentanoate. 2-Dehydro-3-deoxy-L-arabinonate <=> 2,5-Dioxopentanoate + H2O (R02278, EC 4.2.1.43). Catalysed by 2-keto-3-deoxy-L-arabinonate dehydratase: LWP59_14525.
D-Galacturonate => D-Galactaro-1,5-lactone. D-Galacturonate + NAD+ <=> D-Galactaro-1,5-lactone + NADH + H+ (R10841, EC 1.1.1.203). Catalysed by uronate dehydrogenase: LWP59_12195.
D-Arabinonate <=> 2-Dehydro-3-deoxy-D-xylonate. D-Arabinonate <=> 2-Dehydro-3-deoxy-D-xylonate + H2O (R03032, EC 4.2.1.5). Catalysed by D-arabinonate dehydratase: LWP59_25505.
2-Dehydro-3-deoxy-D-xylonate <=> 2,5-Dioxopentanoate. 2-Dehydro-3-deoxy-D-xylonate <=> 2,5-Dioxopentanoate + H2O (R09186, EC 4.2.1.141). Catalysed by 2-dehydro-3-deoxy-D-arabinonate dehydratase: LWP59_13195.
D-Galactarate <=> 5-Dehydro-4-deoxy-D-glucarate. D-Galactarate <=> 5-Dehydro-4-deoxy-D-glucarate + H2O (R05608, EC 4.2.1.42). Catalysed by L-talarate/galactarate dehydratase: LWP59_20520.
